One subsystem of 684066.8 (emmamglass/ProbioticsAndWomensHealth), a genome-scale metabolic model of Streptococcus lactarius: 7 reactions and 5 genes.
The model file names no subsystems; reactions are grouped by the subsystem or pathway that their identifiers have in BiGG, VMH, KEGG or MetaCyc, so a group may be only a fragment of its pathway.
The model names genes by KEGG entries, such as hhc:M911_03115. These are probably homologs, not this organism's own genes.

1. 5-Enolpyruvoyl-6-Hydroxy-2-Succinylcyclohex-3-Ene-1-Carboxylate Pyruvate-Lyase [(1R,6R)-6-Hydroxy-2-Succinylcyclohexa-2,4-Diene-1-Carboxylate-Forming], EC 4.2.99.20
   2-Succinyl-5-enolpyruvyl-6-hydroxy-3-cyclohexene-1-carboxylate => SHCHC + Pyruvate  (cytosol)
   Genes: hhc:M911_03115

2. Tyrosine Transaminase, EC 2.6.1.1, 2.6.1.5, 2.6.1.57
   L-Tyrosine + 2-Oxoglutarate <=> p-hydroxyphenylpyruvate + L-Glutamate  (cytosol)
   Genes: mdv:C5Q96_00430

3. Nadh:Menaquinone Oxidoreductase, EC 1.6.5.2
   mql7 + NADH + H+ <=> Menaquinol + NAD  (cytosol)
   Genes: scp:HMPREF0833_10622 or strs:SSAL8618_05705

4. R05614, EC 2.1.1.64
   2-Octaprenyl-3-methyl-5-hydroxy-6-methoxy-1,4-benzoquinone + S-Adenosyl-L-methionine <=> Ubiquinone-8 + S-Adenosyl-homocysteine + 3 H+  (cytosol)
   Genes: roh:FIU89_00760

5. S-Adenosyl-L-Methionine:3-(All-Trans-Octaprenyl)Benzene-1,2-Diol 2-O-Methyltransferase, EC 2.1.1.222
   2-Octaprenyl-6-hydroxyphenol + S-Adenosyl-L-methionine <=> 2-Octaprenyl-6-methoxyphenol + S-Adenosyl-homocysteine + H+  (cytosol)
   Genes: roh:FIU89_00760

6. S-Adenosyl-L-Methionine:3-Polyprenylcatechol 1-O-Methyltransferase;, EC 2.1.1.-, 2.1.1.222
   3-Polyprenylcatechol + S-Adenosyl-L-methionine <=> 2-Polyprenyl-6-methoxyphenol + S-Adenosyl-homocysteine + H+  (cytosol)
   Genes: roh:FIU89_00760

7. R08781, EC 2.1.1.114, 2.1.1.64
   2-Polyprenyl-3-methyl-5-hydroxy-6-methoxy-1,4-benzoquinone + S-Adenosyl-L-methionine <=> S-Adenosyl-homocysteine + Q  (cytosol)
   Genes: roh:FIU89_00760

Subsystem: Ubiquinone and other terpenoid-quinone biosynthesis